EMBL GEMs Thermoactinomyces vulgaris NRRL F 5595: Alternate Carbon Metabolism
Organism: Thermoactinomyces vulgaris NRRL F 5595
73 reactions and 52 genes.
The model file names no subsystems; reactions are grouped by the subsystem or pathway that their identifiers have in BiGG, VMH, KEGG or MetaCyc, so a group may be only a fragment of its pathway.

reaction | equation | compartment | EC | gene rule | PMID
12PPDt: S-Propane-1,2-diol facilitated transport | (S)-Propane-1,2-diol [extracellular space] <-> (S)-Propane-1,2-diol [cytosol] | several | - | - | -
LCARS: Lacaldehyde reductase (S-propane-1,2-diol forming) | H+ + L-Lactaldehyde + NADH <-> (S)-Propane-1,2-diol + NAD+ | cytosol | 1.1.1.77 | WP_022736777.1 | -
2HH24DDH1: 2hh24dd hydratase | H2O + 2-Hydroxyhepta-2-4-dienedioate -> 2,4-Dihydroxyhept-2-enedioate | cytosol | - | WP_022735879.1 | -
DHEDAA: 2,4-dihydroxyhept-2-ene-1,7-dioic acid aldolase | 2,4-Dihydroxyhept-2-enedioate -> Pyruvate + Succinic semialdehyde | cytosol | 4.1.2.52 | WP_022738320.1 | -
5DGLCNR: 5-dehydro-D-gluconate reductase | 5-Dehydro-D-gluconate + H+ + NADPH <-> D-Gluconate + NADP+ | cytosol | 1.1.1.69 | WP_022737642.1 | -
AB6PGH: Arbutin 6-phosphate glucohydrolase | Arbutin 6-phosphate + H2O -> D-Glucose 6-phosphate + Hydroquinone | cytosol | 3.2.1.86 | WP_022738376.1 | -
PGMT: Phosphoglucomutase | D-Glucose 1-phosphate <-> D-Glucose 6-phosphate | cytosol | 5.4.2.5 | WP_022738689.1 | -
ACM6PH: N-acetylmuramate 6-phosphate hydrolase | N-acetylmuramate 6-phosphate + H2O -> N-Acetyl-D-glucosamine 6-phosphate + D-Lactate | cytosol | 4.2.1.126 | WP_029071927.1 | -
AGDC: N-acetylglucosamine-6-phosphate deacetylase | N-Acetyl-D-glucosamine 6-phosphate + H2O -> Acetate + D-Glucosamine 6-phosphate | cytosol | 3.5.1.25 | WP_054096341.1 or WP_054096391.1 | -
G6PDA: Glucosamine-6-phosphate deaminase | D-Glucosamine 6-phosphate + H2O -> D-Fructose 6-phosphate + Ammonium | cytosol | 3.5.99.6 | WP_029072014.1 or WP_054096340.1 | -
F6PP: D-fructose 6-phosphate phosphatase | D-Fructose 6-phosphate + H2O -> D-Fructose + Phosphate | cytosol | - | WP_054096442.1 | -
HEX7: Hexokinase (D-fructose:ATP) | ATP + D-Fructose -> ADP + D-Fructose 6-phosphate + H+ | cytosol | 2.7.1.4 | - | -
M1PD: Mannitol-1-phosphate 5-dehydrogenase | D-Mannitol 1-phosphate + NAD+ <-> D-Fructose 6-phosphate + H+ + NADH | cytosol | 1.1.1.17 | WP_054096351.1 | -
XYLI2: Xylose isomerase | D-Glucose <-> D-Fructose | cytosol | 5.3.1.5 | - | -
AMANAPEr: N-acetylmannosamine 6-phosphate epimerase | N-Acetyl-D-mannosamine 6-phosphate <-> N-Acetyl-D-glucosamine 6-phosphate | cytosol | 5.1.3.9 | - | -
ALCD4: Alcohol dehydrogenase (butanol) | NAD+ + Butanol <-> Butanal + H+ + NADH | cytosol | 1.1.1, 1.1.1.- | - | -
ALDD4: Aldehyde dehydrogenase (butanal, NAD) | Butanal + H2O + NAD+ -> Butyrate (n-C4:0) + 2 H+ + NADH | cytosol | - | WP_054095550.1 | -
AMANK: N-acetyl-D-mannosamine kinase | N-Acetyl-D-mannosamine + ATP -> N-Acetyl-D-mannosamine 6-phosphate + ADP + H+ | cytosol | 2.7.1.60 | WP_022737521.1 | -
ARABDI: L-fucose isomerase | D Arabinose <-> D-Ribulose | cytosol | 5.3.1.3 | WP_022737624.1 | -
ARGDr: Arginine deiminase | L-Arginine + H2O -> L-Citrulline + Ammonium | cytosol | 3.5.3.6 | WP_054096122.1 | -
BGLA1: 6-phospho-beta-glucosidase | H2O + 6pgg c -> D-Glucose 6-phosphate + D-Glucose | cytosol | - | WP_022738376.1 | -
CYTDH: Cytidine hydrolase | Cytidine + H2O -> Cytosine + D-Ribose | cytosol | 3.2.2.8 | WP_054096447.1 | -
RBK: Ribokinase | ATP + D-Ribose -> ADP + H+ + Alpha-D-Ribose 5-phosphate | cytosol | 2.7.1.15 | WP_022736061.1 or WP_022736307.1 | -
PPM: Phosphopentomutase | Alpha-D-Ribose 1-phosphate <-> Alpha-D-Ribose 5-phosphate | cytosol | 5.4.2, 5.4.2.2, 5.4.2.7 | WP_054095385.1 | -
R5PP: Ribose 5-phosphate phosphatase | H2O + Alpha-D-Ribose 5-phosphate -> Phosphate + D-Ribose | cytosol | - | WP_054096442.1 | -
DRBK: Deoxyribokinase | ATP + Deoxyribose -> 2-Deoxy-D-ribose 5-phosphate + ADP + H+ | cytosol | 2.7.1.15 | WP_022736061.1 | -
DRPA: Deoxyribose-phosphate aldolase | 2-Deoxy-D-ribose 5-phosphate -> Acetaldehyde + Glyceraldehyde 3-phosphate | cytosol | 4.1.2.4 | WP_022736659.1 or WP_022736794.1 | -
ALDD2x: Aldehyde dehydrogenase (acetaldehyde, NAD) | Acetaldehyde + H2O + NAD+ -> Acetate + 2 H+ + NADH | cytosol | 1.2.1.5 | WP_022736777.1 or WP_022737874.1 or WP_054095550.1 | -
TGBPA: Tagatose-bisphosphate aldolase | D-Tagatose 1,6-biphosphate <-> Dihydroxyacetone phosphate + Glyceraldehyde 3-phosphate | cytosol | 4.1.2.40 | - | -
PPM2: Phosphopentomutase 2 (deoxyribose) | 2-Deoxy-D-ribose 1-phosphate <-> 2-Deoxy-D-ribose 5-phosphate | cytosol | 5.4.2.7 | WP_054095385.1 | -
FRUK: Fructose-1-phosphate kinase | ATP + D-Fructose 1-phosphate -> ADP + D-Fructose 1,6-bisphosphate + H+ | cytosol | 2.7.1.56 | WP_022737108.1 | -
GLCRD: Glucarate dehydratase | D-Glucarate -> 5-Dehydro-4-deoxy-D-glucarate + H2O | cytosol | 4.2.1.40 | - | -
GLCRAL: 5-dehydro-4-deoxyglucarate aldolase | 5-Dehydro-4-deoxy-D-glucarate -> 2-Hydroxy-3-oxopropanoate + Pyruvate | cytosol | 4.1.2.20 | WP_022738320.1 | -
TRSARr: Tartronate semialdehyde reductase | 2-Hydroxy-3-oxopropanoate + H+ + NADH <-> (R)-Glycerate + NAD+ | cytosol | 1.1.1.60 | WP_054095638.1 | -
GLTPD: Galactitol-1-phosphate dehydrogenase | Galactitol 1-phosphate + NAD+ <-> H+ + NADH + D-Tagatose 6-phosphate | cytosol | 1.1.1.251, 1.1.1. | - | -
PFK_2: Phosphofructokinase | ATP + D-Tagatose 6-phosphate -> ADP + H+ + D-Tagatose 1,6-biphosphate | cytosol | 2.7.1.56 | WP_022735830.1 or WP_022737665.1 | -
GUI1: Glucuronate isomerase (D-glucuronate) | D-Glucuronate <-> D-Fructuronate | cytosol | 5.3.1.12 | - | -
MANAO: Mannonate oxidoreductase | D-Mannonate + NAD+ <-> D-Fructuronate + H+ + NADH | cytosol | 1.1.1.57 | - | -
HPYRRx: Hydroxypyruvate reductase (NADH) | H+ + Hydroxypyruvate + NADH -> (R)-Glycerate + NAD+ | cytosol | 1.1.1.81 | WP_054095952.1 | -
INOSR: Ketoinositol reductase | Myo-Inositol + NADP+ <-> H+ + NADPH + 2-Inosose | cytosol | - | WP_022737657.1 | -
LCADi: Lactaldehyde dehydrogenase | H2O + L-Lactaldehyde + NAD+ -> 2 H+ + L-Lactate + NADH | cytosol | 1.2.1.22 | WP_054095550.1 | -
MCITD: 2-methylcitrate dehydratase | 2-Methylcitrate -> Cis-2-Methylaconitate + H2O | cytosol | 4.2.1.79 | - | -
MICITDr: 2-methylisocitrate dehydratase | Cis-2-Methylaconitate + H2O <-> Methylisocitrate | cytosol | 4.2.1.99 | WP_022736982.1 | -
MLTG5: Maltodextrin glucosidase (maltoheptaose) | H2O + Maltoheptaose -> D-Glucose + Maltohexaose | cytosol | 3.2.1.20 | WP_022738056.1 or WP_083464956.1 | -
MLTG4: Maltodextrin glucosidase (maltohexaose) | H2O + Maltohexaose -> D-Glucose + Maltopentaose | cytosol | 3.2.1.20 | WP_022738056.1 or WP_083464956.1 | -
MLTG3: Maltodextrin glucosidase (maltopentaose) | H2O + Maltopentaose -> D-Glucose + Maltotetraose | cytosol | 3.2.1.74 | WP_022738056.1 or WP_083464956.1 | -
MLTG2: Maltodextrin glucosidase (maltotetraose) | H2O + Maltotetraose -> D-Glucose + Maltotriose | cytosol | - | WP_022738056.1 or WP_083464956.1 | -
MLTG1: Maltodextrin glucosidase (maltotriose) | H2O + Maltotriose -> D-Glucose + Maltose | cytosol | 3.2.1.20 | WP_022738056.1 or WP_083464956.1 | -
MMM2: Methylmalonyl-CoA mutase | Succinyl-CoA -> (R)-Methylmalonyl-CoA | cytosol | 5.4.99.2 | WP_022736198.1 and WP_029071794.1 | -
MME: Methylmalonyl-CoA epimerase | (R)-Methylmalonyl-CoA <-> (S)-Methylmalonyl-CoA | cytosol | 5.1.99.1 | WP_029071795.1 | -
MMCD: Methylmalonyl-CoA decarboxylase | H+ + (S)-Methylmalonyl-CoA -> CO2 + Propanoyl-CoA | cytosol | 4.1.1.9 | - | -
PTA2: Phosphate acetyltransferase | Phosphate + Propanoyl-CoA -> CoA + Propanoyl phosphate | cytosol | 2.3.1.8 | - | -
PPAKr: Propionate kinase | ADP + Propanoyl phosphate <-> ATP + Propionate (n-C3:0) | cytosol | 2.7.2.15 | WP_022739069.1 | -
ACCOAL: Acetate-CoA ligase (ADP-forming) | ATP + CoA + Propionate (n-C3:0) -> ADP + Phosphate + Propanoyl-CoA | cytosol | 6.2.1.13 | WP_083465171.1 | -
MNNH: D-mannonate hydrolyase | D-Mannonate -> 2-Dehydro-3-deoxy-D-gluconate + H2O | cytosol | 4.2.1.8 | WP_022737641.1 | -
DDGLK: 2-dehydro-3-deoxygluconokinase | 2-Dehydro-3-deoxy-D-gluconate + ATP -> 2-Dehydro-3-deoxy-D-gluconate 6-phosphate + ADP + H+ | cytosol | 2.7.1.45 | WP_022737643.1 | -
PACCOAL: Phenylacetate-CoA ligase | ATP + CoA + Phenylacetic acid -> AMP + Phenylacetyl-CoA + Diphosphate | cytosol | 6.2.1.30 | WP_054096436.1 | -
PACCOAE: Ring 1,2-phenylacetyl-CoA epoxidase (NADPH) | H+ + NADPH + O2 + Phenylacetyl-CoA -> H2O + NADP+ + Ring 1,2-epoxyphenylacetyl-CoA | cytosol | - | - | -
REPHACCOAI: Ring 1,2-epoxyphenylacetyl-CoA isomerase (oxepin-CoA forming) | Ring 1,2-epoxyphenylacetyl-CoA <-> 2-oxepin-2(3H)-ylideneacetyl-CoA | cytosol | - | WP_022736962.1 | -
OXCOAHDH: Oxepin-CoA hydrolase/ 3-oxo-5,6-dehydrosuberyl-CoA semialdehyde dehydrogenase (NADP+) | 2-oxepin-2(3H)-ylideneacetyl-CoA + 2 H2O + NADP+ -> 3-oxo-5,6-dehydrosuberyl-CoA + 2 H+ + NADPH | cytosol | - | - | -
OXDHCOAT: 3-oxo-5,6-dehydrosuberyl-CoA thiolase | 3-oxo-5,6-dehydrosuberyl-CoA + CoA -> 2,3-dehydroadipyl-CoA + Acetyl-CoA | cytosol | 2.3.1.223 | WP_022736962.1 and WP_022737873.1 | -
DHACOAH: 2,3-dehydroadipyl-CoA hydratase | 2,3-dehydroadipyl-CoA + H2O <-> (3S)-3-Hydroxyadipyl-CoA | cytosol | 4.2.1.17 | - | -
HADPCOADH3: 3-hydroxyadipyl-CoA dehydrogenase (NAD+) | (3S)-3-Hydroxyadipyl-CoA + NAD+ <-> H+ + NADH + 3-Oxoadipyl-CoA | cytosol | 1.1.1.35 | WP_054096489.1 | -
PGLYCP: Phosphoglycolate phosphatase | 2-Phosphoglycolate + H2O -> Glycolate + Phosphate | cytosol | 3.1.3.18 | WP_022737523.1 or WP_035951930.1 | -
SUCR: Sucrose hydrolyzing enzyme | H2O + Sucrose -> D-Fructose + D-Glucose | cytosol | 3.2.1.48 | WP_022738056.1 | -
TRE6PH: Trehalose-6-phosphate hydrolase | H2O + Alpha,alpha'-Trehalose 6-phosphate -> D-Glucose 6-phosphate + D-Glucose | cytosol | 3.2.1.93 | WP_022736294.1 | -
UDPG4E: UDPglucose 4-epimerase | UDPglucose <-> UDPgalactose | cytosol | 5.1.3.2 | WP_022737421.1 or WP_022738348.1 or WP_083464800.1 | -
URIH: Uridine hydrolase | H2O + Uridine -> D-Ribose + Uracil | cytosol | 3.2.2.3 | WP_054096447.1 | -
VOR1b: 4-methyl-2-oxopentaoate dehydrogenase (ferredoxin) | 4-Methyl-2-oxopentanoate + CoA + Ferredoxin (oxidized form 4:2) <-> CO2 + H+ + Isovaleryl-CoA + Ferredoxin (reduced form 4:2) | cytosol | - | - | -
G3PT: Glycerol-3-phosphatase | Glycerol 3-phosphate + H2O -> Glycerol + Phosphate | cytosol | 3.1.3.21 | WP_054096442.1 | -
GLYK: Glycerol kinase | ATP + Glycerol -> ADP + Glycerol 3-phosphate + H+ | cytosol | 2.7.1.30 | WP_054095897.1 | -
HEX4: Hexokinase (D-mannose:ATP) | ATP + D-Mannose -> ADP + H+ + D-Mannose 6-phosphate | cytosol | 2.7.1.7 | - | -
MN6PP: Mannose 6-phosphate phosphatase | H2O + D-Mannose 6-phosphate -> D-Mannose + Phosphate | cytosol | - | WP_054096442.1 or WP_054096463.1 | -

Genes: WP_022735879.1, WP_022737642.1, WP_022738376.1, WP_083465171.1, WP_029071927.1, WP_054096341.1, WP_054096391.1, WP_022736777.1, WP_022737874.1, WP_054095550.1, WP_022737521.1, WP_022737624.1, WP_054096122.1, WP_054096447.1, WP_022737643.1, WP_022738320.1, WP_022736061.1, WP_022736659.1, WP_022736794.1, WP_054096442.1, WP_022737108.1, WP_029072014.1, WP_054096340.1, WP_054095897.1, WP_054096489.1, WP_054095952.1, WP_022737657.1, WP_054096351.1, WP_022736982.1, WP_022738056.1, WP_083464956.1, WP_029071795.1, WP_022736198.1, WP_029071794.1, WP_054096463.1, WP_022737641.1, WP_022736962.1, WP_022737873.1, WP_054096436.1, WP_022735830.1, WP_022737665.1, WP_022737523.1, WP_035951930.1, WP_022738689.1, WP_022739069.1, WP_054095385.1, WP_022736307.1, WP_022736294.1, WP_054095638.1, WP_022737421.1, WP_022738348.1, WP_083464800.1